Organism: Algoriphagus kandeliae. Proteins placed by automatic annotation (unreviewed entries).

Sub-pathway: lipid IV(A) from (3R)-3-hydroxytetradecanoyl-[acyl-carrier-protein] and UDP-N-acetyl-alpha-D-glucosamine
Step 2 of 6: UDP-3-O-acyl-N-acetylglucosamine deacetylase (EC 3.5.1.108); 3-hydroxyacyl-[acyl-carrier-protein] dehydratase (EC 4.2.1.59). Genes: fabZ (E4S40_00105, A0A4Y9R1C7)
  a UDP-3-O-[(3R)-3-hydroxyacyl]-N-acetyl-alpha-D-glucosamine + H2O = a UDP-3-O-[(3R)-3-hydroxyacyl]-alpha-D-glucosamine + acetate [RHEA:67816]
  a (3R)-hydroxyacyl-[ACP] = a (2E)-enoyl-[ACP] + H2O [RHEA:13097]
Step 6 of 6: tetraacyldisaccharide 4'-kinase (EC 2.7.1.130). Genes: lpxK (E4S40_08735, A0A4Y9QT63)
  a lipid A disaccharide + ATP = a lipid IVA + ADP + H(+) [RHEA:67840]

Pathway: lipid IV(A) biosynthesis (glycolipid biosynthesis) in Algoriphagus kandeliae.
